# Mismatch repair - Gilliamella apicola
KEGG pathway gap03430
Organism: Gilliamella apicola (Prokaryotes > Bacteria > other Gammaproteobacteria > Gilliamella)
Genes are placed on KEGG's reference pathway by orthology. The organism may not use every step.
Class: Genetic Information Processing > Replication and repair

[Genes]
- GAPWK_0821: DNA mismatch repair protein MutS [K03555]
- GAPWK_0018: DNA mismatch repair protein MutL [K03572]
- GAPWK_0309: DNA mismatch repair endonuclease MutH [K03573]
- GAPWK_0840: ATP-dependent DNA helicase UvrD/PcrA [K03657; EC 5.6.2.4]
- GAPWK_1423: Exodeoxyribonuclease I [K01141; EC 3.1.11.1]
- GAPWK_0104: Exodeoxyribonuclease VII large subunit [K03601; EC 3.1.11.6]
- GAPWK_1992: Exodeoxyribonuclease VII small subunit [K03602; EC 3.1.11.6]
- GAPWK_0344: Single-stranded-DNA-specific exonuclease RecJ [K07462; EC 3.1.-.-]
- GAPWK_0929: Single-stranded DNA-binding protein [K03111]
- GAPWK_2432: DNA polymerase III alpha subunit [K02337; EC 2.7.7.7]
- GAPWK_0232: DNA polymerase III beta subunit [K02338; EC 2.7.7.7]
- GAPWK_1624: DNA polymerase III subunits gamma and tau [K02343; EC 2.7.7.7]
- GAPWK_0893: DNA polymerase III delta subunit [K02340; EC 2.7.7.7]
- GAPWK_2354: DNA polymerase III delta prime subunit [K02341; EC 2.7.7.7]
- GAPWK_1462: DNA polymerase III epsilon subunit [K02342; EC 2.7.7.7]
- GAPWK_1260: DNA polymerase III chi subunit [K02339; EC 2.7.7.7]
- GAPWK_0846: DNA polymerase III psi subunit [K02344; EC 2.7.7.7]
- GAPWK_1913: DNA ligase [K01972; EC 6.5.1.2]
- GAPWK_2120: Methyl-directed repair DNA adenine methylase [K06223; EC 2.1.1.72]
